Urate degradation in Polaromonas vacuolata

Class: Purine metabolism. Proteins placed by automatic annotation (unreviewed entries).

Other members. Genes: amaB_1 (HC248_00725, A0A6H2H6G4), amaB_2 (HC248_03150, A0A6H2HD55)
